eugenol and isoeugenol biosynthesis

Organism: Oryza punctata
Source: OpunctataCyc enzyme list, placed on PMN pathways by enzyme name (computationally predicted pathway/genome database)

Reaction steps:
1. coniferyl alcohol + acetyl-CoA => coniferyl acetate + coenzyme A (EC 2.3.1.224; RXN-9244)
   enzyme: coniferyl alcohol acetyltransferase, encoded by OPUNC02G11690, OPUNC11G17640, OPUNC04G22290, OPUNC04G22300, OPUNC06G03190, OPUNC01G10070, OPUNC01G10080, OPUNC07G08210
2. coniferyl acetate + NADPH => isoeugenol + acetate + NADP+ (EC 1.1.1.319; RXN-9246)
   no enzyme is linked to this step in the database
3. coniferyl acetate + NADPH => eugenol + acetate + NADP+ (EC 1.1.1.318; RXN-9245)
   enzyme: Eugenol synthase, encoded by OPUNC01G08560, OPUNC01G08610, OPUNC06G13790
   enzyme: eugenol synthase, encoded by OPUNC06G13810
   follows step 1

Genes (12): OPUNC02G11690, OPUNC11G17640, OPUNC04G22290, OPUNC04G22300, OPUNC06G03190, OPUNC01G10070, OPUNC01G10080, OPUNC07G08210, OPUNC01G08560, OPUNC01G08610, OPUNC06G13790, OPUNC06G13810

Identifier: PWY-5859
Pathway class: Cinnamate Biosynthesis
Linked pathways: coniferyl alcohol -> phenylpropanoid biosynthesis
Evidence in the reference record: computational

Summary (from the reference record of this pathway):
Eugenol and isoeugenol are scent volatiles of the phenylpropene type that plants emit as attractants and in defense. The phenylpropenes have a phenyl ring with a propenyl side chain derived from coumaryl, coniferyl and sinapyl alcohol which precursors of the lignin biosynthetic pathway [PMID 17912370]. Eugenol has been in the forefront of the spice trade since ancient times, the food-preserving and analgesic properties of eugenol-rich clove has led discoveries of new nations and trade routes. The characteristic scent of basil plant is due to the volatile eugenol, produced by the enzyme eugenol synthase [PMID 17912370]. The antimicrobial properties of neutrophils are shown to be inhibited by eugenol [PMID 18215676]. Different plants emit them in combinations of varying amounts which imparts the distinctive aromas of flowers, in Clarkia the flowers emit an equal mixture of eugenol and isogenol giving them strong scents [PMID 18208524] and in Petunia the flowers emit more isoeugenol and small amounts of eugenol having odor similar to freshly cut herbs. The emission of these scent volatiles are diurnal in Petunia, the maximum being at midnight [PMID 17241449].
